Organism: Homo sapiens
Evidence: text mining, prediction, high-throughput screens or automatic expansion of pathway diagrams; not curated as such by hand

Text-mined or predicted regulation:
XBP1 (X-box-binding protein 1) induces transcription of [this gene product] [ExTRI; PMID 23152784]
Transcription factors without a cited paper, each regulates transcription of [this gene product]: CTCF, FOXA1, GATA3, HIF1A, PRDM14, STAT1, TFAP2C [PAZAR, DoRothEA confidence D]; ETS1 [ARACNe-GTEx, PAZAR, DoRothEA confidence D]

Target: UFM1
Identifier: P61960
Protein name: Ubiquitin-fold modifier 1